N(7)-methylguanine-tRNA biosynthesis in Anoxybacillus flavithermus

Class: tRNA modification. Proteins placed by automatic annotation (unreviewed entries).

Member: tRNA (guanine(46)-N(7))-methyltransferase (EC 2.1.1.33). Genes: trmB (TAF16_1747, A0A178TEW6)
  guanosine(46) in tRNA + S-adenosyl-L-methionine = N(7)-methylguanosine(46) in tRNA + S-adenosyl-L-homocysteine [RHEA:42708]
